Organism: Lotus japonicus
Source: MapMan bin assignment (PLAZA 5.0)

Genes assigned to this bin (1):
- Lj1g0010015

MapMan bin: RNA biosynthesis > organelle machinery > RNA polymerase activities > plastid-encoded RNA polymerase (PEP) complex > essential co-factor components > component PAP3/TAC10
Identifier: 15.6.1.2.2.3
Parent bin: RNA biosynthesis > organelle machinery > RNA polymerase activities > plastid-encoded RNA polymerase (PEP) complex > essential co-factor components
